NAD Metabolism in Antarctobacter heliothermus DSM 11445
Subsystem of EMBL GEMs Antarctobacter heliothermus DSM 11445, a genome-scale metabolic model of Antarctobacter heliothermus DSM 11445. It holds 5 reactions and 4 genes.
The model file names no subsystems; reactions are grouped by the subsystem or pathway that their identifiers have in BiGG, VMH, KEGG or MetaCyc, so a group may be only a fragment of its pathway.

reaction | equation | compartment | EC | gene rule | PMID
NADS2: Nicotinate-mononucleotide adenylyltransferase | ATP + Deamino-NAD+ + L-Glutamine + H2O => AMP + L-Glutamate + H+ + NAD+ + Diphosphate | cytosol | 6.3.5.1 | WP_089280113.1 | -
NMNHYD: Nicotinamide ribonucleotide phosphohydrolase | H2O + NMN => Phosphate + N Ribosylnicotinamide C11H15N2O5 | cytosol | 3.1.3.5 | WP_089277487.1 or WP_089278895.1 | -
PNP: Purine nucleoside phosphorylase | Phosphate + N Ribosylnicotinamide C11H15N2O5 <=> H+ + Nicotinamide + Alpha-D-Ribose 1-phosphate | cytosol | 2.4.2.1 | WP_089278883.1 | -
NP1: Nucleotide phosphatase | H+ + Nicotinate + Alpha-D-Ribose 1-phosphate => Phosphate + Nicotinate D-ribonucleoside | cytosol | 2.4.2.1 | - | -
NICRNS: Nicotinate D-ribonucleotide synthase (ATP) | ATP + Nicotinate D-ribonucleoside => ADP + H+ + Nicotinate D-ribonucleotide | cytosol | 2.7.1.173 | WP_089277487.1 or WP_089278895.1 | -